# Arginine and proline metabolism - Oxalobacter vibrioformis
KEGG pathway ovb00330
Organism: Oxalobacter vibrioformis (Prokaryotes > Bacteria > Betaproteobacteria > Oxalobacter)
The steps and any description are KEGG's general ones. This genome's genes are matched to them by orthology.
Only part of this genome's gene assignments is listed here.
Class: Metabolism > Amino acid metabolism

Proline biosynthesis, glutamate => proline (module M00015, complete in this genome):
1. L-Glutamate => L-Glutamyl 5-phosphate. ATP + L-Glutamate <=> ADP + L-Glutamyl 5-phosphate (R00239, EC 2.7.2.11). Catalysed by glutamate 5-kinase: proB (NB640_05055).
2. L-Glutamyl 5-phosphate => L-Glutamate 5-semialdehyde. L-Glutamate 5-semialdehyde + Orthophosphate + NADP+ <=> L-Glutamyl 5-phosphate + NADPH + H+ (R03313, EC 1.2.1.41). Catalysed by glutamate-5-semialdehyde dehydrogenase: NB640_07670.
3. L-Glutamate 5-semialdehyde <=> (S)-1-Pyrroline-5-carboxylate. L-Glutamate 5-semialdehyde <=> (S)-1-Pyrroline-5-carboxylate + H2O (R03314). Non-enzymatic.
4. (S)-1-Pyrroline-5-carboxylate <=> L-Proline. L-Proline + NADP+ <=> (S)-1-Pyrroline-5-carboxylate + NADPH + H+ (R01251, EC 1.5.1.2). Catalysed by pyrroline-5-carboxylate reductase: proC (NB640_07015), proC (NB640_08995).

Further reactions:
  L-Arginine => Agmatine. L-Arginine <=> Agmatine + CO2 (R00566, EC 4.1.1.19). Catalysed by arginine decarboxylase: NB640_03075.
  N4-Acetylaminobutanal => 4-Acetamidobutanoate. N4-Acetylaminobutanal + NAD+ + H2O <=> 4-Acetamidobutanoate + NADH + H+ (R05050, EC 1.2.1.3). Catalysed by aldehyde dehydrogenase (NAD+): NB640_08685.
  (S)-1-Pyrroline-5-carboxylate <=> L-Proline. L-Proline + NAD+ <=> (S)-1-Pyrroline-5-carboxylate + NADH + H+ (R01248, EC 1.5.1.2). Catalysed by pyrroline-5-carboxylate reductase: proC.
  4-Aminobutyraldehyde => 4-Aminobutanoate. 4-Aminobutyraldehyde + NADP+ + H2O <=> 4-Aminobutanoate + NADPH + H+ (R01986, EC 1.2.1.3). Catalysed by aldehyde dehydrogenase (NAD+): NB640_08685.
  4-Aminobutyraldehyde => 4-Aminobutanoate. 4-Aminobutyraldehyde + NAD+ + H2O <=> 4-Aminobutanoate + NADH + H+ (R02549, EC 1.2.1.3). Catalysed by aldehyde dehydrogenase (NAD+): NB640_08685.
  L-1-Pyrroline-3-hydroxy-5-carboxylate => Hydroxyproline. Hydroxyproline + NAD+ <=> L-1-Pyrroline-3-hydroxy-5-carboxylate + NADH + H+ (R03291, EC 1.5.1.2). Catalysed by pyrroline-5-carboxylate reductase: proC.
  L-1-Pyrroline-3-hydroxy-5-carboxylate => Hydroxyproline. Hydroxyproline + NADP+ <=> L-1-Pyrroline-3-hydroxy-5-carboxylate + NADPH + H+ (R03293, EC 1.5.1.2). Catalysed by pyrroline-5-carboxylate reductase: proC.

Modules complete in this genome:
  Proline biosynthesis, glutamate => proline (M00015)
